Coenzyme F420 biosynthesis in Actinopolymorpha singaporensis

Class: Cofactor biosynthesis. Proteins placed by automatic annotation (unreviewed entries).

Member: phosphoenolpyruvate guanylyltransferase (EC 2.7.7.105). Genes: fbiD (SAMN04489717_5300, A0A1H1Y6C2)
  phosphoenolpyruvate + GTP + H(+) = enolpyruvoyl-2-diphospho-5'-guanosine + diphosphate [RHEA:30519]
